Organism: Gossypium hirsutum
Source: MapMan bin assignment (PLAZA 5.0)

Genes assigned to this bin (2):
- Gohir.A11G161800
- Gohir.D11G168100

MapMan bin: External stimuli response > salinity > SOS (Salt Overly Sensitive) signalling pathway > pyridoxal kinase (SOS4/SNO1)
Identifier: 26.6.1.3
Parent bin: External stimuli response > salinity > SOS (Salt Overly Sensitive) signalling pathway
